A KEGG organism pathway
Organism: Cyanidioschyzon merolae (Eukaryotes > Plants > Red algae > Bangiophyceae)
Genes are placed on KEGG's reference pathway by orthology. The organism may not use every step.

Reaction sequence 1:
1. sn-Glycerol 3-phosphate => 1-Acyl-sn-glycerol 3-phosphate. sn-Glycerol 3-phosphate + Acyl-CoA <=> 1-Acyl-sn-glycerol 3-phosphate + CoA (R00851, EC 2.3.1.15). Catalysed by glycerol-3-phosphate O-acyltransferase: CYME_CMJ027C; glycerol-3-phosphate O-acyltransferase 3/4: CYME_CMA017C, CYME_CMK217C.
2. 1-Acyl-sn-glycerol 3-phosphate => Phosphatidate. Phosphatidate + CoA <=> 1-Acyl-sn-glycerol 3-phosphate + Acyl-CoA (R02241, EC 2.3.1.51). Catalysed by 1-acyl-sn-glycerol-3-phosphate acyltransferase: CYME_CMF185C; lysophospholipid acyltransferase: CYME_CMI139C; TAG lipase / steryl ester hydrolase / phospholipase A2 / LPA acyltransferase: CYME_CMJ049C.
3. Phosphatidate => 1,2-Diacyl-sn-glycerol. Phosphatidate + H2O <=> 1,2-Diacyl-sn-glycerol + Orthophosphate (R02239, EC 3.1.3.4). Catalysed by phospholipid phosphatase: CYME_CMR054C; phosphatidate phosphatase LPIN: CYME_CMN061C; diacylglycerol diphosphate phosphatase / phosphatidate phosphatase: CYME_CMR488C.
4. 1,2-Diacyl-sn-glycerol => Triacylglycerol. Triacylglycerol + CoA <=> 1,2-Diacyl-sn-glycerol + Acyl-CoA (R02251, EC 2.3.1.20). Catalysed by diacylglycerol O-acyltransferase 1: CYME_CMQ199C; diacylglycerol/phytol O-acyltransferase: CYME_CMB069C.

Reaction sequence 2:
1. Triacylglycerol => 1,2-Diacyl-sn-glycerol. Triacylglycerol + H2O <=> 1,2-Diacyl-sn-glycerol + Fatty acid (R02250, EC 3.1.1.3). Catalysed by TAG lipase / steryl ester hydrolase / phospholipase A2 / LPA acyltransferase: CYME_CMJ049C.
2. 1,2-Diacyl-sn-glycerol => 1-Acylglycerol. 1,2-Diacyl-sn-glycerol + H2O <=> 1-Acylglycerol + Fatty acid (R02687, EC 3.1.1.3). Catalysed by TAG lipase / steryl ester hydrolase / phospholipase A2 / LPA acyltransferase: CYME_CMJ049C.
3. 1-Acylglycerol => Glycerol. 1-Acylglycerol + H2O <=> Glycerol + Fatty acid (R01351, EC 3.1.1.23). Catalysed by acylglycerol lipase: CYME_CMS228C.

Reaction sequence 3 (genes listed for only part of it):
1. D-Glucose 1-phosphate => UDP-glucose. Reaction R00289. No gene is listed for this step.
2. UDP-glucose => UDP-6-sulfoquinovose. UDP-glucose + Sulfite <=> UDP-6-sulfoquinovose + H2O (R05775, EC 3.13.1.1). Catalysed by UDP-sulfoquinovose synthase: CYME_CMR012C.
3. UDP-6-sulfoquinovose + 1,2-Diacyl-sn-glycerol => Sulfoquinovosyldiacylglycerol. UDP-6-sulfoquinovose + 1,2-Diacyl-sn-glycerol <=> Sulfoquinovosyldiacylglycerol + UDP (R06867). Catalysed by sulfoquinovosyltransferase: CYME_CMR015C.

Further reactions:
- Glycerol => sn-Glycerol 3-phosphate. ATP + Glycerol <=> ADP + sn-Glycerol 3-phosphate (R00847, EC 2.7.1.30). Catalysed by glycerol kinase: CYME_CMJ173C.
- 1,2-Diacyl-sn-glycerol => Phosphatidate. ATP + 1,2-Diacyl-sn-glycerol <=> ADP + Phosphatidate (R02240, EC 2.7.1.107). Catalysed by diacylglycerol kinase (ATP): CYME_CMK069C.
- 1,2-Diacyl-sn-glycerol => 1,2-Diacyl-3-beta-D-galactosyl-sn-glycerol. UDP-alpha-D-galactose + 1,2-Diacyl-sn-glycerol <=> UDP + 1,2-Diacyl-3-beta-D-galactosyl-sn-glycerol (R02691, EC 2.4.1.46). Catalysed by 1,2-diacylglycerol 3-beta-galactosyltransferase: CYME_CMI271C.
- D-Glyceraldehyde <=> D-Glycerate. D-Glyceraldehyde + NAD+ + H2O <=> D-Glycerate + NADH + H+ (R01752, EC 1.2.1.3). Catalysed by aldehyde dehydrogenase (NAD+): CYME_CMO345C.
- D-Glycerate => 3-Phospho-D-glycerate. ATP + D-Glycerate <=> ADP + 3-Phospho-D-glycerate (R01514, EC 2.7.1.31). Catalysed by D-glycerate 3-kinase: CYME_CMK141C.
- Glycerol <=> D-Glyceraldehyde. Glycerol + NADP+ <=> D-Glyceraldehyde + NADPH + H+ (R01041, EC 1.1.1.2). Catalysed by alcohol dehydrogenase (NADP+): CYME_CMM296C.

Name of this pathway: Glycerolipid metabolism - Cyanidioschyzon merolae
KEGG pathway cme00561
Class: Metabolism > Lipid metabolism

Modules complete in this genome:
- Acylglycerol degradation (M00098)
- Triacylglycerol biosynthesis (M00089)
